Organism: Anopheles darlingi. Proteins placed by automatic annotation (unreviewed entries).

Sub-pathway: sn-glycerol 3-phosphate from glycerol
Step 1 of 1: glycerol kinase (EC 2.7.1.30). Genes: ADAC007478 (W5JDB7)
  glycerol + ATP = sn-glycerol 3-phosphate + ADP + H(+) [RHEA:21644]

Not placed at a step:
Other members. Genes: ADAC006200 (W5JH28), ADAC005136 (W5JJS5), ADAC011190 (A0A2K6VBA6)

Pathway: glycerol degradation via glycerol kinase pathway (polyol metabolism) in Anopheles darlingi.
